Selenocysteinyl-tRNA(Sec) biosynthesis in Kingella potus

Class: Aminoacyl-tRNA biosynthesis. Proteins placed by automatic annotation (unreviewed entries).

Sub-pathway: L-seryl-tRNA(Sec) from L-serine and tRNA(Sec)
Step 1 of 1: serine--tRNA ligase (EC 6.1.1.11). Genes: serS (NCTC13336_00437, A0A377QZE5)
  tRNA(Sec) + L-serine + ATP = L-seryl-tRNA(Sec) + AMP + diphosphate + H(+) [RHEA:42580]
  tRNA(Ser) + L-serine + ATP = L-seryl-tRNA(Ser) + AMP + diphosphate + H(+) [RHEA:12292]
